Tyrosine metabolism - Mycobacterium shinjukuense
KEGG pathway mshj00350
Organism: Mycobacterium shinjukuense (Prokaryotes > Bacteria > Actinomycetota > Mycobacterium)
Projected from a reference pathway through KEGG orthologs, so not all of it need apply to this organism.
Class: Metabolism > Amino acid metabolism

[Reactions]
* L-Tyrosine <=> 3-(4-Hydroxyphenyl)pyruvate. L-Tyrosine + 2-Oxoglutarate <=> 3-(4-Hydroxyphenyl)pyruvate + L-Glutamate (R00734, EC 2.6.1.9). Catalysed by histidinol-phosphate aminotransferase: hisC (MSHI_16080), pat (MSHI_33850).
* 3,4-Dihydroxyphenylacetate => Homovanillate. S-Adenosyl-L-methionine + 3,4-Dihydroxyphenylacetate <=> S-Adenosyl-L-homocysteine + Homovanillate (R03304, EC 2.1.1.6). Catalysed by catechol O-methyltransferase: MSHI_14940.
* Tyramine => 4-Hydroxyphenylacetaldehyde. Tyramine + H2O + Oxygen <=> 4-Hydroxyphenylacetaldehyde + Ammonia + Hydrogen peroxide (R02382, EC 1.4.3.4). Catalysed by monoamine oxidase: aofH (MSHI_24050).
* Succinate semialdehyde => Succinate. Succinate semialdehyde + NAD+ + H2O <=> Succinate + NADH + H+ (R00713, EC 1.2.1.16). Catalysed by succinate-semialdehyde dehydrogenase / glutarate-semialdehyde dehydrogenase: gabD2 (MSHI_14630), MSHI_26010, gabD1 (MSHI_32460).
* Succinate semialdehyde => Succinate. Succinate semialdehyde + NADP+ + H2O <=> Succinate + NADPH + H+ (R00714, EC 1.2.1.16, 1.2.1.79). Catalysed by succinate-semialdehyde dehydrogenase / glutarate-semialdehyde dehydrogenase: gabD2, MSHI_26010, gabD1.
* Dopamine => 3,4-Dihydroxyphenylacetaldehyde. Dopamine + H2O + Oxygen <=> 3,4-Dihydroxyphenylacetaldehyde + Ammonia + Hydrogen peroxide (R04300, EC 1.4.3.4). Catalysed by monoamine oxidase: aofH.
* Dopamine => 3-Methoxytyramine. S-Adenosyl-L-methionine + Dopamine <=> S-Adenosyl-L-homocysteine + 3-Methoxytyramine (R04301, EC 2.1.1.6). Catalysed by catechol O-methyltransferase: MSHI_14940.
* 3-Methoxytyramine => 3-Methoxy-4-hydroxyphenylacetaldehyde. 3-Methoxytyramine + H2O + Oxygen <=> 3-Methoxy-4-hydroxyphenylacetaldehyde + Hydrogen peroxide + Ammonia (R04890, EC 1.4.3.4). Catalysed by monoamine oxidase: aofH.
* L-Noradrenaline => 3,4-Dihydroxymandelaldehyde. L-Noradrenaline + H2O + Oxygen <=> 3,4-Dihydroxymandelaldehyde + Ammonia + Hydrogen peroxide (R02532, EC 1.4.3.4). Catalysed by monoamine oxidase: aofH.
* 3,4-Dihydroxymandelate <=> 3-Methoxy-4-hydroxymandelate. S-Adenosyl-L-methionine + 3,4-Dihydroxymandelate <=> S-Adenosyl-L-homocysteine + 3-Methoxy-4-hydroxymandelate (R04887, EC 2.1.1.6). Catalysed by catechol O-methyltransferase: MSHI_14940.
* L-Noradrenaline => L-Normetanephrine. S-Adenosyl-L-methionine + L-Noradrenaline <=> S-Adenosyl-L-homocysteine + L-Normetanephrine (R02534, EC 2.1.1.6). Catalysed by catechol O-methyltransferase: MSHI_14940.
* L-Normetanephrine => 3-Methoxy-4-hydroxyphenylglycolaldehyde. L-Normetanephrine + H2O + Oxygen <=> 3-Methoxy-4-hydroxyphenylglycolaldehyde + Ammonia + Hydrogen peroxide (R04893, EC 1.4.3.4). Catalysed by monoamine oxidase: aofH.
* L-Adrenaline => 3,4-Dihydroxymandelaldehyde. L-Adrenaline + H2O + Oxygen <=> 3,4-Dihydroxymandelaldehyde + Methylamine + Hydrogen peroxide (R02919, EC 1.4.3.4). Catalysed by monoamine oxidase: aofH.
* L-Adrenaline => L-Metanephrine. S-Adenosyl-L-methionine + L-Adrenaline <=> S-Adenosyl-L-homocysteine + L-Metanephrine (R02920, EC 2.1.1.6). Catalysed by catechol O-methyltransferase: MSHI_14940.
* L-Metanephrine => 3-Methoxy-4-hydroxyphenylglycolaldehyde. L-Metanephrine + H2O + Oxygen <=> 3-Methoxy-4-hydroxyphenylglycolaldehyde + Hydrogen peroxide + Methylamine (R04894, EC 1.4.3.4). Catalysed by monoamine oxidase: aofH.
* 3,4-Dihydroxyphenylethyleneglycol <=> 3,4-Dihydroxymandelaldehyde. 3,4-Dihydroxyphenylethyleneglycol + NAD+ <=> 3,4-Dihydroxymandelaldehyde + NADH + H+ (R04880, EC 1.1.1.1). Catalysed by S-(hydroxymethyl)glutathione dehydrogenase / alcohol dehydrogenase: adhB (MSHI_39900); alcohol dehydrogenase, propanol-preferring: adhA (MSHI_13410).
* 3,4-Dihydroxyphenylethyleneglycol => 3-Methoxy-4-hydroxyphenylethyleneglycol. S-Adenosyl-L-methionine + 3,4-Dihydroxyphenylethyleneglycol <=> S-Adenosyl-L-homocysteine + 3-Methoxy-4-hydroxyphenylethyleneglycol (R04881, EC 2.1.1.6). Catalysed by catechol O-methyltransferase: MSHI_14940.
